# Nucleotide metabolism > deoxynucleotides > catabolism > deoxyuridine triphosphatase (DUT)

Organism: Glycine max
Source: MapMan bin assignment (PLAZA 5.0)

Genes assigned to this bin (2):
- LOC100782126 (deoxyuridine 5'-triphosphate nucleotidohydrolase)
- LOC100794055 (deoxyuridine 5'-triphosphate nucleotidohydrolase)

Identifier: 6.3.3.2
Parent bin: Nucleotide metabolism > deoxynucleotides > catabolism
